A KEGG organism pathway
Organism: Colobus angolensis palliatus (Angola colobus) (Eukaryotes > Animals > Mammals > Primates)
Genes are placed on KEGG's reference pathway by orthology. The organism may not use every step.

Interactions and regulation (reference wiring, genes placed by orthology)
* NOS1 is linked to GUCY1A2 group (GUCY1A2, GUCY1A1, GUCY1B1, 105509734 [GUCY1B]) and HRAS group (HRAS, KRAS, NRAS, 105504520 [NRAS]) via Nitric oxide.
* HRAS group activates BRAF/RAF1/ARAF.
* BRAF/RAF1/ARAF activates MAP2K1/MAP2K2.
* MAP2K1/MAP2K2 activates MAPK3/MAPK1.
* MAPK3/MAPK1 activates PLA2G4A group (PLA2G4A, PLA2G4F, PLA2G4C, PLA2G4B, PLA2G4E, PLA2G4D).
* PLA2G4A group is linked to PRKCA/PRKCB/PRKCG via Arachidonate.
* PRKCA/PRKCB/PRKCG is linked to CACNA1A via Calcium cation.
* CACNA1A is linked to Calcium cation via PRKCA/PRKCB/PRKCG.
* GUCY1A2 group is linked to PRKG1/PRKG2 via 3',5'-Cyclic GMP.
* PRKG1/PRKG2 activates PPP1R17.
* PPP1R17 inhibits PPP2R1B group (PPP2R1B, PPP2R1A, PPP2CB, PPP2CA).
* PPP2R1B group inhibits MAP2K1/MAP2K2, MAPK3/MAPK1 and PRKCA/PRKCB/PRKCG.
* GRID2 is linked to L-Glutamate (relation type not given).
* GRM1 is linked to L-Glutamate (relation type not given).
* GRM1 activates GNA12 group (GNA12, GNAO1, GNAZ, GNAI1, GNAI2, GNAI3, GNA13, 105522480 [GNA12], 105506399 [GNAS], 105506400 [GNAS]) and GNAQ/GNA11.
* GNAQ/GNA11 activates PLCB2 group (PLCB2, PLCB1, PLCB3, PLCB4).
* PLCB2 group is linked to PRKCA/PRKCB/PRKCG via Diacylglycerol.
* PLCB2 group is linked to ITPR1/ITPR2/ITPR3 via D-myo-Inositol 1,4,5-trisphosphate.
* GNA12 group activates PLA2G4A group.
* GRIA1/GRIA2/GRIA3 is linked to L-Glutamate (relation type not given).
* GRIA1/GRIA2/GRIA3 activates LYN.
* LYN activates PRKCA/PRKCB/PRKCG.
* RYR1 is linked to Calcium cation and CACNA1A via PRKCA/PRKCB/PRKCG.
* CRH activates CRHR1.
* CRHR1 activates GNA12 group.
* IGF1 activates IGF1R.
* IGF1R activates GNA12 group.

Genes
* PRKCA (105503488): protein kinase C alpha type [K02677; EC 2.7.11.13]
* HRAS (105503192): GTPase HRas isoform X1 [K02833]
* PPP2R1B (105501007): serine/threonine-protein phosphatase 2A 65 kDa regulatory subunit A beta isoform isoform X1 [K03456]
* PPP2R1A (105514683): serine/threonine-protein phosphatase 2A 65 kDa regulatory subunit A alpha isoform [K03456]
* CACNA1A (105519853): voltage-dependent P/Q-type calcium channel subunit alpha-1A [K04344]
* GNA12 (105522441): LOW QUALITY PROTEIN: guanine nucleotide-binding protein subunit alpha-12 [K04346]
* 105522480: guanine nucleotide-binding protein subunit alpha homolog [K04346]
* BRAF (105511179): serine/threonine-protein kinase B-raf [K04365; EC 2.7.11.1]
* RAF1 (105519101): RAF proto-oncogene serine/threonine-protein kinase isoform X1 [K04366; EC 2.7.11.1]
* MAP2K1 (105510526): dual specificity mitogen-activated protein kinase kinase 1 [K04368; EC 2.7.12.2]
* MAP2K2 (105512832): dual specificity mitogen-activated protein kinase kinase 2 [K04369; EC 2.7.12.2]
* MAPK3 (105505634): mitogen-activated protein kinase 3 isoform X1 [K04371; EC 2.7.11.24]
* MAPK1 (105515489): mitogen-activated protein kinase 1 [K04371; EC 2.7.11.24]
* PPP2CB (105513620): serine/threonine-protein phosphatase 2A catalytic subunit beta isoform [K04382; EC 3.1.3.16]
* PPP2CA (105518213): serine/threonine-protein phosphatase 2A catalytic subunit alpha isoform isoform X1 [K04382; EC 3.1.3.16]
* GNAO1 (105525409): guanine nucleotide-binding protein G(o) subunit alpha isoform X1 [K04534]
* GNAZ (105521973): guanine nucleotide-binding protein G(z) subunit alpha [K04535]
* CRHR1 (105520287): corticotropin releasing hormone receptor 1 [K04578]
* GRM1 (105524250): metabotropic glutamate receptor 1 [K04603]
* GNAI1 (105501681): guanine nucleotide-binding protein G(i) subunit alpha-1 [K04630]
* GNAI2 (105509681): guanine nucleotide-binding protein G(i) subunit alpha-2 isoform X1 [K04630]
* GNAI3 (105516095): guanine nucleotide-binding protein G(k) subunit alpha [K04630]
* 105506399: neuroendocrine secretory protein 55 [K04632]
* 105506400: guanine nucleotide-binding protein G(s) subunit alpha isoform X1 [K04632]
* GNAQ (105520744): guanine nucleotide-binding protein G(q) subunit alpha [K04634]
* GNA11 (105527658): guanine nucleotide-binding protein subunit alpha-11 [K04635]
* GNA13 (105508914): guanine nucleotide-binding protein subunit alpha-13 [K04639]
* ITPR1 (105508383): inositol 1,4,5-trisphosphate receptor type 1 [K04958]
* ITPR2 (105515211): inositol 1,4,5-trisphosphate receptor type 2 [K04959]
* ITPR3 (105514217): inositol 1,4,5-trisphosphate receptor type 3 [K04960]
* RYR1 (105519213): ryanodine receptor 1 [K04961]
* IGF1R (105523056): insulin-like growth factor 1 receptor [K05087; EC 2.7.10.1]
* GRIA1 (105504264): glutamate receptor 1 [K05197]
* GRIA2 (105524448): glutamate receptor 2 [K05198]
* GRIA3 (105526257): glutamate receptor 3 [K05199]
* GRID2 (105505054): glutamate receptor delta-2 subunit [K05207]
* CRH (105510896): corticotropin-releasing hormone [K05256]
* IGF1 (105506748): insulin-like growth factor I isoform X1 [K05459]
* LYN (105508677): tyrosine-protein kinase Lyn isoform X1 [K05854; EC 2.7.10.2]
* PLCB2 (105505028): 1-phosphatidylinositol 4,5-bisphosphate phosphodiesterase beta-2 [K05858; EC 3.1.4.11]
* PLCB1 (105510999): 1-phosphatidylinositol 4,5-bisphosphate phosphodiesterase beta-1 [K05858; EC 3.1.4.11]
* PLCB3 (105512214): 1-phosphatidylinositol 4,5-bisphosphate phosphodiesterase beta-3 [K05858; EC 3.1.4.11]
* PLCB4 (105516588): 1-phosphatidylinositol 4,5-bisphosphate phosphodiesterase beta-4 isoform X1 [K05858; EC 3.1.4.11]
* PRKG1 (105509527): cGMP-dependent protein kinase 1 isoform X1 [K07376; EC 2.7.11.12]
* KRAS (105515217): GTPase KRas isoform X1 [K07827]
* 105504520: GTPase NRas [K07828]
* NRAS (105505387): GTPase NRas [K07828]
* PPP1R17 (105500257): protein phosphatase 1 regulatory subunit 17 [K08067]
* ARAF (105509473): serine/threonine-protein kinase A-Raf [K08845; EC 2.7.11.1]
* GUCY1A2 (105501190): guanylate cyclase soluble subunit alpha-2 [K12318; EC 4.6.1.2]
* GUCY1A1 (105524458): guanylate cyclase soluble subunit alpha-3 isoform X1 [K12318; EC 4.6.1.2]
* 105509734: LOW QUALITY PROTEIN: guanylate cyclase soluble subunit beta-2-like [K12319; EC 4.6.1.2]
* GUCY1B1 (105524456): guanylate cyclase soluble subunit beta-1 isoform X1 [K12319; EC 4.6.1.2]
* NOS1 (105502297): LOW QUALITY PROTEIN: nitric oxide synthase, brain [K13240; EC 1.14.13.39]
* PLA2G4A (105506150): cytosolic phospholipase A2 isoform X1 [K16342; EC 3.1.1.4]
* PLA2G4F (105511116): cytosolic phospholipase A2 zeta [K16342; EC 3.1.1.4]
* PLA2G4C (105514894): cytosolic phospholipase A2 gamma [K16342; EC 3.1.1.4]
* PLA2G4B (105525430): cytosolic phospholipase A2 beta [K16342; EC 3.1.1.4]
* PLA2G4E (105525434): cytosolic phospholipase A2 epsilon [K16342; EC 3.1.1.4]
* PLA2G4D (105525436): cytosolic phospholipase A2 delta [K16342; EC 3.1.1.4]
* PRKG2 (105511587): cGMP-dependent protein kinase 2 isoform X1 [K19477; EC 2.7.11.12]
* PRKCB (105523456): protein kinase C beta type [K19662; EC 2.7.11.13]
* PRKCG (105524211): protein kinase C gamma type isoform X1 [K19663; EC 2.7.11.13]

The pathway described above: Long-term depression - Colobus angolensis palliatus (Angola colobus)
KEGG pathway cang04730
Class: Organismal Systems > Nervous system
